Citrate cycle (TCA cycle) - Cebidichthys violaceus (monkeyface prickleback)
KEGG pathway cve00020
Organism: Cebidichthys violaceus (monkeyface prickleback) (Eukaryotes > Animals > Fishes > other Teleostei)
Projected from a reference pathway through KEGG orthologs, so not all of it need apply to this organism.
Class: Metabolism > Carbohydrate metabolism

## Citrate cycle (TCA cycle, Krebs cycle) (module M00009, complete in this genome)
(1) Acetyl-CoA + Oxaloacetate <=> Citrate. Citrate + CoA <=> Acetyl-CoA + H2O + Oxaloacetate (R00351, EC 2.3.3.1). Catalysed by citrate synthase: cs (137889758).
(2) Citrate <=> Isocitrate. Citrate <=> cis-Aconitate + H2O (R01325, EC 4.2.1.3). Catalysed by aconitate hydratase: aco1 (137874786), aco2 (137878133). Then: Isocitrate <=> cis-Aconitate + H2O (R01900, EC 4.2.1.3). Catalysed by aconitate hydratase: aco1, aco2. Alternatively: Citrate <=> Isocitrate (R01324, EC 4.2.1.3). Catalysed by aconitate hydratase: aco1, aco2.
(3) Isocitrate => 2-Oxoglutarate. Isocitrate + NADP+ <=> Oxalosuccinate + NADPH + H+ (R01899, EC 1.1.1.42). Catalysed by isocitrate dehydrogenase: idh1 (137866583), idh2 (137881159), 137887447. Then: Oxalosuccinate <=> 2-Oxoglutarate + CO2 (R00268, EC 1.1.1.42). Catalysed by isocitrate dehydrogenase: idh1, idh2, 137887447. Alternatively: Isocitrate + NADP+ <=> 2-Oxoglutarate + CO2 + NADPH + H+ (R00267, EC 1.1.1.42). Catalysed by isocitrate dehydrogenase: idh1, idh2, 137887447. Alternatively: Isocitrate + NAD+ <=> 2-Oxoglutarate + CO2 + NADH + H+ (R00709, EC 1.1.1.41). Catalysed by isocitrate dehydrogenase (NAD+): idh3b (137879471), idh3a (137881756), 137886378, idh3g (137889654), 137889801.
(4) 2-Oxoglutarate + Enzyme N6-(lipoyl)lysine => [Dihydrolipoyllysine-residue succinyltransferase] S-succinyldihydrolipoyllysine. 2-Oxoglutarate + Thiamin diphosphate <=> 3-Carboxy-1-hydroxypropyl-ThPP + CO2 (R00621, EC 1.2.4.2). Catalysed by 2-oxoglutarate dehydrogenase E1 component: ogdha (137866825), ogdhb (137869164), ogdhl (137880466). Then: 3-Carboxy-1-hydroxypropyl-ThPP + Enzyme N6-(lipoyl)lysine <=> [Dihydrolipoyllysine-residue succinyltransferase] S-succinyldihydrolipoyllysine + Thiamin diphosphate (R03316, EC 1.2.4.2). Catalysed by 2-oxoglutarate dehydrogenase E1 component: ogdha, ogdhb, ogdhl. Alternatively: 2-Oxoglutarate + Enzyme N6-(lipoyl)lysine <=> [Dihydrolipoyllysine-residue succinyltransferase] S-succinyldihydrolipoyllysine + CO2 (R01700, EC 1.2.4.2). Catalysed by 2-oxoglutarate dehydrogenase E1 component: ogdha, ogdhb, ogdhl.
(5) [Dihydrolipoyllysine-residue succinyltransferase] S-succinyldihydrolipoyllysine <=> Succinyl-CoA + Enzyme N6-(dihydrolipoyl)lysine. Succinyl-CoA + Enzyme N6-(dihydrolipoyl)lysine <=> CoA + [Dihydrolipoyllysine-residue succinyltransferase] S-succinyldihydrolipoyllysine (R02570, EC 2.3.1.61). Catalysed by 2-oxoglutarate dehydrogenase E2 component (dihydrolipoamide succinyltransferase): dlst (137880388), 137882361.
(6) Enzyme N6-(dihydrolipoyl)lysine <=> Enzyme N6-(lipoyl)lysine. Enzyme N6-(dihydrolipoyl)lysine + NAD+ <=> Enzyme N6-(lipoyl)lysine + NADH + H+ (R07618, EC 1.8.1.4). Catalysed by dihydrolipoyl dehydrogenase: dldh (137881390).
(7) Succinyl-CoA <=> Succinate. GTP + Succinate + CoA <=> GDP + Orthophosphate + Succinyl-CoA (R00432, EC 6.2.1.4). Catalysed by succinyl-CoA synthetase alpha subunit: suclg1 (137884838); succinyl-CoA synthetase beta subunit: sucla2 (137866207), suclg2 (137879477). Alternatively: ITP + Succinate + CoA <=> IDP + Orthophosphate + Succinyl-CoA (R00727, EC 6.2.1.4). Catalysed by succinyl-CoA synthetase alpha subunit: suclg1; succinyl-CoA synthetase beta subunit: sucla2, suclg2.
(8) Succinate <=> Fumarate. Quinone + Succinate <=> Hydroquinone + Fumarate (R02164, EC 1.3.5.1). Catalysed by succinate dehydrogenase (ubiquinone) flavoprotein subunit: sdha (137890865); succinate dehydrogenase (ubiquinone) iron-sulfur subunit: sdhb (137873681), 137889224; succinate dehydrogenase (ubiquinone) cytochrome b560 subunit: sdhc (137890637); succinate dehydrogenase (ubiquinone) membrane anchor subunit: 137868806.
(9) Fumarate <=> (S)-Malate. (S)-Malate <=> Fumarate + H2O (R01082, EC 4.2.1.2). Catalysed by fumarate hydratase, class II: fh (137870226).
(10) (S)-Malate <=> Oxaloacetate. (S)-Malate + NAD+ <=> Oxaloacetate + NADH + H+ (R00342, EC 1.1.1.37). Catalysed by malate dehydrogenase: mdh1ab (137872225), 137885498; malate dehydrogenase: mdh2 (137890930).

## Pyruvate oxidation, pyruvate => acetyl-CoA (module M00307, complete in this genome)
(1) Pyruvate + Thiamin diphosphate => 2-(alpha-Hydroxyethyl)thiamine diphosphate. Pyruvate + Thiamin diphosphate <=> 2-(alpha-Hydroxyethyl)thiamine diphosphate + CO2 (R00014, EC 1.2.4.1). Catalysed by pyruvate dehydrogenase E1 component subunit alpha: pdha1b (137872062), pdha1a (137876323); pyruvate dehydrogenase E1 component subunit beta: pdhb (137880712).
(2) 2-(alpha-Hydroxyethyl)thiamine diphosphate + Enzyme N6-(lipoyl)lysine <=> [Dihydrolipoyllysine-residue acetyltransferase] S-acetyldihydrolipoyllysine + Thiamin diphosphate (R03270, EC 1.2.4.1). Catalysed by pyruvate dehydrogenase E1 component subunit alpha: pdha1b, pdha1a; pyruvate dehydrogenase E1 component subunit beta: pdhb.
(3) [Dihydrolipoyllysine-residue acetyltransferase] S-acetyldihydrolipoyllysine <=> Acetyl-CoA + Enzyme N6-(dihydrolipoyl)lysine. Acetyl-CoA + Enzyme N6-(dihydrolipoyl)lysine <=> CoA + [Dihydrolipoyllysine-residue acetyltransferase] S-acetyldihydrolipoyllysine (R02569, EC 2.3.1.12). Catalysed by pyruvate dehydrogenase E2 component (dihydrolipoyllysine-residue acetyltransferase): dlat (137876351).
  Alternative to steps 1-3: Pyruvate => Acetyl-CoA. Pyruvate + CoA + NAD+ <=> Acetyl-CoA + CO2 + NADH + H+ (R00209, EC 1.2.1.104). Catalysed by pyruvate dehydrogenase E1 component subunit alpha: pdha1b, pdha1a; pyruvate dehydrogenase E1 component subunit beta: pdhb; dihydrolipoyl dehydrogenase: dldh; pyruvate dehydrogenase E2 component (dihydrolipoyllysine-residue acetyltransferase): dlat.
(4) Enzyme N6-(dihydrolipoyl)lysine <=> Enzyme N6-(lipoyl)lysine. Reaction R07618 (dldh), as in step 6 of module M00009.

## Further reactions
  Acetyl-CoA + Oxaloacetate <=> Citrate. ATP + Citrate + CoA <=> ADP + Orthophosphate + Acetyl-CoA + Oxaloacetate (R00352, EC 2.3.3.8). Catalysed by ATP citrate (pro-S)-lyase: aclya (137878216), aclyb (137886663).
  Oxaloacetate => Phosphoenolpyruvate. GTP + Oxaloacetate <=> GDP + Phosphoenolpyruvate + CO2 (R00431, EC 4.1.1.32). Catalysed by phosphoenolpyruvate carboxykinase (GTP): pck1 (137867986), pck2 (137871746).
  Oxaloacetate => Phosphoenolpyruvate. ITP + Oxaloacetate <=> IDP + Phosphoenolpyruvate + CO2 (R00726, EC 4.1.1.32). Catalysed by phosphoenolpyruvate carboxykinase (GTP): pck1, pck2.
  Pyruvate => Oxaloacetate. ATP + Pyruvate + HCO3- <=> ADP + Orthophosphate + Oxaloacetate (R00344, EC 6.4.1.1). Catalysed by pyruvate carboxylase: 137874831.

## Modules complete in this genome
  Citrate cycle, first carbon oxidation, oxaloacetate => 2-oxoglutarate (M00010)
  Citrate cycle, second carbon oxidation, 2-oxoglutarate => oxaloacetate (M00011)
  Gluconeogenesis, oxaloacetate => fructose-6P (M00003)
  Citrate cycle (TCA cycle, Krebs cycle) (M00009)
  Pyruvate oxidation, pyruvate => acetyl-CoA (M00307)
